Organism: Actinoplanes regularis. Proteins placed by automatic annotation (unreviewed entries).

Member: purine-nucleoside phosphorylase (EC 2.4.2.1). Genes: SAMN06264365_109304 (A0A239BMI5)
  a purine D-ribonucleoside + phosphate = a purine nucleobase + alpha-D-ribose 1-phosphate [RHEA:19805]

Pathway: purine nucleoside salvage (purine metabolism) in Actinoplanes regularis.
